Pathway: Monobactam biosynthesis - Massilia oculi
KEGG pathway mtim00261
Organism: Massilia oculi (Prokaryotes > Bacteria > Betaproteobacteria > Massilia)
The steps and any description are KEGG's general ones. This genome's genes are matched to them by orthology.
Class: Metabolism > Biosynthesis of other secondary metabolites

[Reactions]
  L-Aspartate => 4-Phospho-L-aspartate. ATP + L-Aspartate <=> ADP + 4-Phospho-L-aspartate (R00480, EC 2.7.2.4). Catalysed by aspartate kinase: DIR46_03395.
  Sulfate => Adenylyl sulfate. ATP + Sulfate <=> Diphosphate + Adenylyl sulfate (R00529, EC 2.7.7.4). Catalysed by sulfate adenylyltransferase subunit 1: DIR46_05340; sulfate adenylyltransferase subunit 2: DIR46_05335.
  Pyruvate + L-Aspartate 4-semialdehyde => (2S,4S)-4-Hydroxy-2,3,4,5-tetrahydrodipicolinate. L-Aspartate 4-semialdehyde + Pyruvate <=> (2S,4S)-4-Hydroxy-2,3,4,5-tetrahydrodipicolinate + H2O (R10147, EC 4.3.3.7). Catalysed by 4-hydroxy-tetrahydrodipicolinate synthase: DIR46_20160.
  (2S,4S)-4-Hydroxy-2,3,4,5-tetrahydrodipicolinate => 2,3,4,5-Tetrahydrodipicolinate. 2,3,4,5-Tetrahydrodipicolinate + NAD+ + H2O <=> (2S,4S)-4-Hydroxy-2,3,4,5-tetrahydrodipicolinate + NADH + H+ (R04198, EC 1.17.1.8). Catalysed by 4-hydroxy-tetrahydrodipicolinate reductase: DIR46_15630.
  (2S,4S)-4-Hydroxy-2,3,4,5-tetrahydrodipicolinate => 2,3,4,5-Tetrahydrodipicolinate. 2,3,4,5-Tetrahydrodipicolinate + NADP+ + H2O <=> (2S,4S)-4-Hydroxy-2,3,4,5-tetrahydrodipicolinate + NADPH + H+ (R04199, EC 1.17.1.8). Catalysed by 4-hydroxy-tetrahydrodipicolinate reductase: DIR46_15630.
  Tabtoxinine-beta-lactam => N1-Acetyl-tabtoxinine-beta-lactam. Acetyl-CoA + Tabtoxinine-beta-lactam <=> CoA + N1-Acetyl-tabtoxinine-beta-lactam (R10893, EC 2.3.1.-). Catalysed by acetyltransferase: DIR46_06885.

[Other genes on the map]
  asd (DIR46_20400): aspartate-semialdehyde dehydrogenase [K00133; EC 1.2.1.11]
